# Thiamine metabolism - Methanobrevibacter arboriphilus
KEGG pathway maro00730
Organism: Methanobrevibacter arboriphilus (Prokaryotes > Archaea > Methanobacteriota > Methanobrevibacter)
The steps and any description are KEGG's general ones. This genome's genes are matched to them by orthology.
Only part of this genome's gene assignments is listed here.
Class: Metabolism > Metabolism of cofactors and vitamins

## Thiamine salvage pathway, HMP/HET => TMP (module M00899, complete in this genome)
(1) 5-(2-Hydroxyethyl)-4-methylthiazole => 4-Methyl-5-(2-phosphooxyethyl)thiazole. ATP + 5-(2-Hydroxyethyl)-4-methylthiazole <=> ADP + 4-Methyl-5-(2-phosphooxyethyl)thiazole (R04448, EC 2.7.1.50). Catalysed by hydroxyethylthiazole kinase: thiM (MarbSA_17160).
(2) New starting compound: 4-Amino-5-hydroxymethyl-2-methylpyrimidine => 4-Amino-2-methyl-5-(phosphooxymethyl)pyrimidine. ATP + 4-Amino-5-hydroxymethyl-2-methylpyrimidine <=> ADP + 4-Amino-2-methyl-5-(phosphooxymethyl)pyrimidine (R03471, EC 2.7.1.49). Catalysed by hydroxymethylpyrimidine/phosphomethylpyrimidine kinase: MarbSA_05030.
(3) 4-Amino-2-methyl-5-(phosphooxymethyl)pyrimidine => 4-Amino-5-hydroxymethyl-2-methylpyrimidine diphosphate. ATP + 4-Amino-2-methyl-5-(phosphooxymethyl)pyrimidine <=> ADP + 4-Amino-5-hydroxymethyl-2-methylpyrimidine diphosphate (R04509, EC 2.7.4.7). Catalysed by hydroxymethylpyrimidine/phosphomethylpyrimidine kinase: MarbSA_05030.
(4) 4-Amino-5-hydroxymethyl-2-methylpyrimidine diphosphate + 4-Methyl-5-(2-phosphooxyethyl)thiazole => Thiamin monophosphate. 4-Amino-5-hydroxymethyl-2-methylpyrimidine diphosphate + 4-Methyl-5-(2-phosphooxyethyl)thiazole <=> Diphosphate + Thiamin monophosphate (R03223, EC 2.5.1.3). Catalysed by thiamine-phosphate pyrophosphorylase: thiE (MarbSA_17150).

## Thiamine biosynthesis, prokaryotes, AIR (+ DXP/tyrosine) => TMP/TPP (module M00127, partly present)
(1) Sulfur-carrier protein => Adenylyl-[sulfur-carrier protein]. Reaction R07459.
(2) Adenylyl-[sulfur-carrier protein] => Thiocarboxy-[sulfur-carrier protein]. [Enzyme]-S-sulfanylcysteine + Adenylyl-[sulfur-carrier protein] + Reduced acceptor <=> AMP + Thiocarboxy-[sulfur-carrier protein] + [Enzyme]-cysteine + Acceptor (R07461, EC 2.8.1.4). Catalysed by tRNA uracil 4-sulfurtransferase: MarbSA_01800, MarbSA_09180.
(3) New starting compound: L-Tyrosine => Iminoglycine. Reaction R10246.
(4) 1-Deoxy-D-xylulose 5-phosphate + Iminoglycine + Thiocarboxy-[sulfur-carrier protein] => 2-[(2R,5Z)-2-Carboxy-4-methylthiazol-5(2H)-ylidene]ethyl phosphate. Reaction R10247.
(5) 2-[(2R,5Z)-2-Carboxy-4-methylthiazol-5(2H)-ylidene]ethyl phosphate => 2-(2-Carboxy-4-methylthiazol-5-yl)ethyl phosphate. Reaction R09977.
(6) New starting compound: Aminoimidazole ribotide => 4-Amino-2-methyl-5-(phosphooxymethyl)pyrimidine. Aminoimidazole ribotide + S-Adenosyl-L-methionine <=> 4-Amino-2-methyl-5-(phosphooxymethyl)pyrimidine + 5'-Deoxyadenosine + L-Methionine + Formate + CO (R03472, EC 4.1.99.17). Catalysed by phosphomethylpyrimidine synthase: MarbSA_09560, MarbSA_13450.
(7) 4-Amino-2-methyl-5-(phosphooxymethyl)pyrimidine => 4-Amino-5-hydroxymethyl-2-methylpyrimidine diphosphate. Reaction R04509 (MarbSA_05030), as in step 3 of module M00899.
(8) 4-Amino-5-hydroxymethyl-2-methylpyrimidine diphosphate + 2-(2-Carboxy-4-methylthiazol-5-yl)ethyl phosphate => Thiamin monophosphate. 4-Amino-5-hydroxymethyl-2-methylpyrimidine diphosphate + 2-(2-Carboxy-4-methylthiazol-5-yl)ethyl phosphate <=> Thiamin monophosphate + Diphosphate + CO2 (R10712, EC 2.5.1.3). Catalysed by thiamine-phosphate pyrophosphorylase: thiE.
(9) Thiamin monophosphate => Thiamin diphosphate. ATP + Thiamin monophosphate <=> ADP + Thiamin diphosphate (R00617, EC 2.7.4.16). Catalysed by thiamine-monophosphate kinase: MarbSA_12150.

## Further reactions
Thiamin diphosphate => Thiamin triphosphate. Thiamin diphosphate + ADP <=> Thiamin triphosphate + AMP (R11319, EC 2.7.4.3). Catalysed by adenylate kinase: MarbSA_06460.
[Enzyme]-cysteine + L-Cysteine => [Enzyme]-S-sulfanylcysteine. [Enzyme]-cysteine + L-Cysteine <=> [Enzyme]-S-sulfanylcysteine + L-Alanine (R07460, EC 2.8.1.7). Catalysed by cysteine desulfurase: iscS (MarbSA_01490).

## Modules complete in this genome
Thiamine salvage pathway, HMP/HET => TMP (M00899)
